Clusters of the STRING functional association network
Organism: Streptomyces speibonae

Mixed, incl. tRNA 3-end processing: GCA_000715605_00577 (Hypothetical protein); GCA_000715605_00578 (Hypothetical protein); GCA_000715605_02327 (Hypothetical protein); rnz_1 (Ribonuclease Z); GCA_000715605_03778 (Hypothetical protein)
Mixed, incl. Pyrimidine metabolism: GCA_000715605_05223 (Hypothetical protein); GCA_000715605_05224 (Hypothetical protein); norB_2 (Quinolone resistance protein NorB); GCA_000715605_05226 (Hypothetical protein); GCA_000715605_05227 (Hypothetical protein)
Mixed, incl. Putative peptidoglycan binding domain, and Protein of unknown function (DUF2690): GCA_000715605_01058 (Hypothetical protein); GCA_000715605_01059 (Hypothetical protein); GCA_000715605_01060 (Hypothetical protein); GCA_000715605_03802 (Hypothetical protein); lyc_2 (Autolytic lysozyme); GCA_000715605_04238 (Hypothetical protein); GCA_000715605_04239 (Hypothetical protein); sigW_2 (ECF RNA polymerase sigma factor SigW); GCA_000715605_04241 (Hypothetical protein); GCA_000715605_04242 (Hypothetical protein); cwlH (N-acetylmuramoyl-L-alanine amidase CwlH); cwlM (N-acetylmuramoyl-L-alanine amidase CwlM); GCA_000715605_08959 (Hypothetical protein); GCA_000715605_08963 (Hypothetical protein); sleB (Spore cortex-lytic enzyme); GCA_000715605_08965 (Hypothetical protein); GCA_000715605_09355 (Hypothetical protein); GCA_000715605_09356 (Hypothetical protein); GCA_000715605_09357 (Hypothetical protein); GCA_000715605_09358 (Hypothetical protein); GCA_000715605_09913 (Hypothetical protein)
Mixed, incl. Putative peptidoglycan binding domain, and Polyketide cyclase / dehydrase and lipid transport: GCA_000715605_01058 (Hypothetical protein); GCA_000715605_01059 (Hypothetical protein); GCA_000715605_01060 (Hypothetical protein); GCA_000715605_03802 (Hypothetical protein); lyc_2 (Autolytic lysozyme); GCA_000715605_04238 (Hypothetical protein); GCA_000715605_04239 (Hypothetical protein); sigW_2 (ECF RNA polymerase sigma factor SigW); GCA_000715605_04241 (Hypothetical protein); GCA_000715605_04242 (Hypothetical protein); cwlH (N-acetylmuramoyl-L-alanine amidase CwlH); cwlM (N-acetylmuramoyl-L-alanine amidase CwlM)
Mixed, incl. Sigma-70, region 4: GCA_000715605_04238 (Hypothetical protein); GCA_000715605_04239 (Hypothetical protein); sigW_2 (ECF RNA polymerase sigma factor SigW); GCA_000715605_04241 (Hypothetical protein); GCA_000715605_04242 (Hypothetical protein)
Aminoacyl-tRNA synthetase: metG (Methionine--tRNA ligase); tyrS_1 (Tyrosine--tRNA ligase); argS_1 (Arginine--tRNA ligase); hisS (Histidine--tRNA ligase); argS_2 (Arginine--tRNA ligase); proS_1 (Proline--tRNA ligase); tyrS_2 (Tyrosine--tRNA ligase); leuS (Leucine--tRNA ligase); GCA_000715605_05422 (Hypothetical protein); trpS_1 (Tryptophan--tRNA ligase); pheS (Phenylalanine--tRNA ligase alpha subunit); pheT (Phenylalanine--tRNA ligase beta subunit); ileS (Isoleucine--tRNA ligase); proS_2 (Proline--tRNA ligase); valS (Valine--tRNA ligase); trpS_2 (Tryptophan--tRNA ligase)
Putative peptidoglycan binding domain, and FCD domain: GCA_000715605_01058 (Hypothetical protein); GCA_000715605_01059 (Hypothetical protein); GCA_000715605_01060 (Hypothetical protein); cwlH (N-acetylmuramoyl-L-alanine amidase CwlH); cwlM (N-acetylmuramoyl-L-alanine amidase CwlM)
Mixed, incl. Bacterial SH3 domain: GCA_000715605_09355 (Hypothetical protein); GCA_000715605_09356 (Hypothetical protein); GCA_000715605_09357 (Hypothetical protein); GCA_000715605_09358 (Hypothetical protein); GCA_000715605_09913 (Hypothetical protein)
Aminoacyl-tRNA synthetase: metG (Methionine--tRNA ligase); argS_1 (Arginine--tRNA ligase); hisS (Histidine--tRNA ligase); argS_2 (Arginine--tRNA ligase); proS_1 (Proline--tRNA ligase); tyrS_2 (Tyrosine--tRNA ligase); leuS (Leucine--tRNA ligase); ileS (Isoleucine--tRNA ligase); proS_2 (Proline--tRNA ligase); valS (Valine--tRNA ligase)
Mostly uncharacterized, incl. Potassium, and Helix_turn_helix multiple antibiotic resistance protein: GCA_000715605_01892 (Hypothetical protein); htpX_2 (Protease HtpX); GCA_000715605_01894 (Hypothetical protein); marR_2 (Multiple antibiotic resistance protein MarR); GCA_000715605_02436 (Hypothetical protein); rlmCD (23S rRNA (uracil-C(5))-methyltransferase RlmCD); GCA_000715605_02564 (Hypothetical protein); trkA_1 (Trk system potassium uptake protein TrkA); trkA_2 (Trk system potassium uptake protein TrkA); GCA_000715605_02868 (Hypothetical protein); GCA_000715605_02869 (Hypothetical protein); GCA_000715605_02890 (Hypothetical protein); GCA_000715605_02891 (Hypothetical protein); GCA_000715605_02892 (Hypothetical protein); GCA_000715605_03126 (Hypothetical protein); GCA_000715605_03127 (Hypothetical protein); GCA_000715605_03128 (Hypothetical protein); GCA_000715605_03129 (Hypothetical protein); GCA_000715605_03130 (Hypothetical protein); GCA_000715605_03695 (Hypothetical protein); GCA_000715605_03696 (Hypothetical protein); GCA_000715605_03697 (Hypothetical protein); sugE_1 (Quaternary ammonium compound-resistance protein SugE); GCA_000715605_03768 (Hypothetical protein); bcp (Putative peroxiredoxin); alsT (Amino-acid carrier protein AlsT); acm_1 (Lysozyme M1); GCA_000715605_04028 (Hypothetical protein); slyA_1 (Transcriptional regulator SlyA); GCA_000715605_04180 (Hypothetical protein); GCA_000715605_04181 (Hypothetical protein); GCA_000715605_04183 (Putative HTH-type transcriptional regulator); GCA_000715605_04184 (Hypothetical protein); GCA_000715605_05012 (Hypothetical protein); GCA_000715605_05013 (Magnesium transporter MgtE); GCA_000715605_05014 (Hypothetical protein); mrp (Iron-sulfur cluster carrier protein); yusO_1 (Putative HTH-type transcriptional regulator YusO); GCA_000715605_06725 (Hypothetical protein); GCA_000715605_06819 (Hypothetical protein); GCA_000715605_06821 (Hypothetical protein); trkG (Trk system potassium uptake protein TrkG); trkA_3 (Trk system potassium uptake protein TrkA); trkA_4 (Trk system potassium uptake protein TrkA); GCA_000715605_07286 (Hypothetical protein); GCA_000715605_07664 (Hypothetical protein); acuR_1 (Transcriptional regulator AcuR); GCA_000715605_08678 (Hypothetical protein); GCA_000715605_08679 (Hypothetical protein); GCA_000715605_08680 (Hypothetical protein); GCA_000715605_08682 (Hypothetical protein); ohrA (Organic hydroperoxide resistance protein OhrA); GCA_000715605_09685 (Hypothetical protein); GCA_000715605_10334 (Hypothetical protein); GCA_000715605_10335 (Hypothetical protein); GCA_000715605_10336 (Hypothetical protein); yfmJ (Putative NADP-dependent oxidoreductase YfmJ)
Mixed, incl. Potassium transport, and Anion transmembrane transporter activity: rlmCD (23S rRNA (uracil-C(5))-methyltransferase RlmCD); GCA_000715605_02564 (Hypothetical protein); trkA_1 (Trk system potassium uptake protein TrkA); trkA_2 (Trk system potassium uptake protein TrkA); GCA_000715605_02890 (Hypothetical protein); GCA_000715605_02891 (Hypothetical protein); GCA_000715605_02892 (Hypothetical protein); GCA_000715605_03126 (Hypothetical protein); GCA_000715605_03127 (Hypothetical protein); GCA_000715605_03128 (Hypothetical protein); GCA_000715605_03129 (Hypothetical protein); GCA_000715605_03130 (Hypothetical protein); GCA_000715605_03695 (Hypothetical protein); GCA_000715605_03696 (Hypothetical protein); GCA_000715605_03697 (Hypothetical protein); sugE_1 (Quaternary ammonium compound-resistance protein SugE); GCA_000715605_03768 (Hypothetical protein); bcp (Putative peroxiredoxin); alsT (Amino-acid carrier protein AlsT); GCA_000715605_05012 (Hypothetical protein); GCA_000715605_05013 (Magnesium transporter MgtE); GCA_000715605_05014 (Hypothetical protein); mrp (Iron-sulfur cluster carrier protein); GCA_000715605_06725 (Hypothetical protein); trkG (Trk system potassium uptake protein TrkG); trkA_3 (Trk system potassium uptake protein TrkA); trkA_4 (Trk system potassium uptake protein TrkA); GCA_000715605_07286 (Hypothetical protein); ohrA (Organic hydroperoxide resistance protein OhrA); GCA_000715605_09685 (Hypothetical protein); GCA_000715605_10334 (Hypothetical protein); GCA_000715605_10335 (Hypothetical protein); GCA_000715605_10336 (Hypothetical protein); yfmJ (Putative NADP-dependent oxidoreductase YfmJ)
Mixed, incl. Potassium transport, and Anion transmembrane transporter activity: rlmCD (23S rRNA (uracil-C(5))-methyltransferase RlmCD); GCA_000715605_02564 (Hypothetical protein); trkA_1 (Trk system potassium uptake protein TrkA); trkA_2 (Trk system potassium uptake protein TrkA); GCA_000715605_02890 (Hypothetical protein); GCA_000715605_02891 (Hypothetical protein); GCA_000715605_02892 (Hypothetical protein); GCA_000715605_03695 (Hypothetical protein); GCA_000715605_03696 (Hypothetical protein); GCA_000715605_03697 (Hypothetical protein); sugE_1 (Quaternary ammonium compound-resistance protein SugE); GCA_000715605_03768 (Hypothetical protein); bcp (Putative peroxiredoxin); alsT (Amino-acid carrier protein AlsT); GCA_000715605_05012 (Hypothetical protein); GCA_000715605_05013 (Magnesium transporter MgtE); GCA_000715605_05014 (Hypothetical protein); mrp (Iron-sulfur cluster carrier protein); GCA_000715605_06725 (Hypothetical protein); trkG (Trk system potassium uptake protein TrkG); trkA_3 (Trk system potassium uptake protein TrkA); trkA_4 (Trk system potassium uptake protein TrkA); GCA_000715605_07286 (Hypothetical protein); ohrA (Organic hydroperoxide resistance protein OhrA); GCA_000715605_09685 (Hypothetical protein); GCA_000715605_10334 (Hypothetical protein); GCA_000715605_10335 (Hypothetical protein); GCA_000715605_10336 (Hypothetical protein); yfmJ (Putative NADP-dependent oxidoreductase YfmJ)
Mixed, incl. Potassium transport, and Chloride transport: rlmCD (23S rRNA (uracil-C(5))-methyltransferase RlmCD); GCA_000715605_02564 (Hypothetical protein); trkA_1 (Trk system potassium uptake protein TrkA); trkA_2 (Trk system potassium uptake protein TrkA); sugE_1 (Quaternary ammonium compound-resistance protein SugE); GCA_000715605_03768 (Hypothetical protein); bcp (Putative peroxiredoxin); alsT (Amino-acid carrier protein AlsT); GCA_000715605_05012 (Hypothetical protein); GCA_000715605_05013 (Magnesium transporter MgtE); GCA_000715605_05014 (Hypothetical protein); mrp (Iron-sulfur cluster carrier protein); GCA_000715605_06725 (Hypothetical protein); trkG (Trk system potassium uptake protein TrkG); trkA_3 (Trk system potassium uptake protein TrkA); trkA_4 (Trk system potassium uptake protein TrkA); GCA_000715605_07286 (Hypothetical protein)
Potassium transport: trkA_1 (Trk system potassium uptake protein TrkA); trkA_2 (Trk system potassium uptake protein TrkA); trkG (Trk system potassium uptake protein TrkG); trkA_3 (Trk system potassium uptake protein TrkA); trkA_4 (Trk system potassium uptake protein TrkA); GCA_000715605_07286 (Hypothetical protein)
Mixed, incl. Metallochaperone activity, and Small Multidrug Resistance protein: sugE_1 (Quaternary ammonium compound-resistance protein SugE); GCA_000715605_03768 (Hypothetical protein); bcp (Putative peroxiredoxin); GCA_000715605_05012 (Hypothetical protein); GCA_000715605_05013 (Magnesium transporter MgtE); GCA_000715605_05014 (Hypothetical protein); mrp (Iron-sulfur cluster carrier protein)
tRNA synthetases class I (I, L, M and V), and prolyl-tRNA aminoacylation: metG (Methionine--tRNA ligase); argS_1 (Arginine--tRNA ligase); proS_1 (Proline--tRNA ligase); leuS (Leucine--tRNA ligase); ileS (Isoleucine--tRNA ligase)
Mixed, incl. OsmC-like protein, and Sulfate transport: GCA_000715605_02890 (Hypothetical protein); GCA_000715605_02891 (Hypothetical protein); GCA_000715605_02892 (Hypothetical protein); ohrA (Organic hydroperoxide resistance protein OhrA); yfmJ (Putative NADP-dependent oxidoreductase YfmJ)
Mixed, incl. Lytic transglycosylase activity: GCA_000715605_03126 (Hypothetical protein); GCA_000715605_03127 (Hypothetical protein); GCA_000715605_03128 (Hypothetical protein); GCA_000715605_03129 (Hypothetical protein); GCA_000715605_03130 (Hypothetical protein)
Mixed, incl. Helix_turn_helix multiple antibiotic resistance protein, and Glycosyl hydrolases family 25: GCA_000715605_01892 (Hypothetical protein); htpX_2 (Protease HtpX); GCA_000715605_01894 (Hypothetical protein); marR_2 (Multiple antibiotic resistance protein MarR); GCA_000715605_02436 (Hypothetical protein); acm_1 (Lysozyme M1); GCA_000715605_04028 (Hypothetical protein); slyA_1 (Transcriptional regulator SlyA); GCA_000715605_04180 (Hypothetical protein); GCA_000715605_04181 (Hypothetical protein); GCA_000715605_04183 (Putative HTH-type transcriptional regulator); GCA_000715605_04184 (Hypothetical protein); yusO_1 (Putative HTH-type transcriptional regulator YusO); GCA_000715605_06819 (Hypothetical protein); GCA_000715605_06821 (Hypothetical protein); GCA_000715605_07664 (Hypothetical protein); acuR_1 (Transcriptional regulator AcuR); GCA_000715605_08678 (Hypothetical protein); GCA_000715605_08679 (Hypothetical protein); GCA_000715605_08680 (Hypothetical protein); GCA_000715605_08682 (Hypothetical protein)
Mixed, incl. Helix_turn_helix multiple antibiotic resistance protein, and Glycosyl hydrolases family 25: marR_2 (Multiple antibiotic resistance protein MarR); GCA_000715605_02436 (Hypothetical protein); acm_1 (Lysozyme M1); GCA_000715605_04028 (Hypothetical protein); slyA_1 (Transcriptional regulator SlyA); GCA_000715605_04180 (Hypothetical protein); GCA_000715605_04181 (Hypothetical protein); GCA_000715605_04183 (Putative HTH-type transcriptional regulator); GCA_000715605_04184 (Hypothetical protein); yusO_1 (Putative HTH-type transcriptional regulator YusO); GCA_000715605_06819 (Hypothetical protein); GCA_000715605_06821 (Hypothetical protein); GCA_000715605_07664 (Hypothetical protein); acuR_1 (Transcriptional regulator AcuR)
Mixed, incl. Helix_turn_helix multiple antibiotic resistance protein, and Sigma-70, region 4: GCA_000715605_04180 (Hypothetical protein); GCA_000715605_04181 (Hypothetical protein); GCA_000715605_04183 (Putative HTH-type transcriptional regulator); GCA_000715605_04184 (Hypothetical protein); GCA_000715605_06819 (Hypothetical protein); GCA_000715605_06821 (Hypothetical protein); GCA_000715605_07664 (Hypothetical protein); acuR_1 (Transcriptional regulator AcuR)
Glycosyl hydrolases family 25, and Helix_turn_helix multiple antibiotic resistance protein: marR_2 (Multiple antibiotic resistance protein MarR); GCA_000715605_02436 (Hypothetical protein); acm_1 (Lysozyme M1); GCA_000715605_04028 (Hypothetical protein); slyA_1 (Transcriptional regulator SlyA); yusO_1 (Putative HTH-type transcriptional regulator YusO)
Mixed, incl. RDD family, and Peptidase family M48: GCA_000715605_01892 (Hypothetical protein); htpX_2 (Protease HtpX); GCA_000715605_01894 (Hypothetical protein); GCA_000715605_08678 (Hypothetical protein); GCA_000715605_08682 (Hypothetical protein)
Mostly uncharacterized, incl. Cell projection organization, and Regulation of pH: GCA_000715605_00603 (Hypothetical protein); GCA_000715605_00604 (Hypothetical protein); adaA_1 (Bifunctional transcriptional activator/DNA repair enzyme AdaA); GCA_000715605_01051 (Hypothetical protein); GCA_000715605_01052 (Hypothetical protein); nhaA_1 (Na(+)/H(+) antiporter NhaA); GCA_000715605_01198 (Hypothetical protein); GCA_000715605_01199 (Hypothetical protein); GCA_000715605_01200 (Hypothetical protein); GCA_000715605_01201 (Hypothetical protein); GCA_000715605_02824 (Hypothetical protein); GCA_000715605_02825 (Hypothetical protein); GCA_000715605_02826 (Hypothetical protein); GCA_000715605_02827 (Hypothetical protein); GCA_000715605_02828 (Hypothetical protein); lnt_1 (Apolipoprotein N-acyltransferase); GCA_000715605_03310 (Hypothetical protein); GCA_000715605_03432 (Hypothetical protein); nhaA_2 (Na(+)/H(+) antiporter NhaA); GCA_000715605_03555 (Hypothetical protein); GCA_000715605_03556 (Hypothetical protein); GCA_000715605_03581 (Hypothetical protein); GCA_000715605_03582 (Hypothetical protein); GCA_000715605_03583 (Hypothetical protein); GCA_000715605_03584 (Hypothetical protein); GCA_000715605_03585 (Hypothetical protein); GCA_000715605_03588 (Hypothetical protein); GCA_000715605_06037 (Hypothetical protein); GCA_000715605_06038 (Hypothetical protein); GCA_000715605_06039 (Hypothetical protein); GCA_000715605_06040 (Hypothetical protein); GCA_000715605_06041 (Hypothetical protein); GCA_000715605_06042 (Hypothetical protein); GCA_000715605_06265 (Hypothetical protein); GCA_000715605_06266 (Hypothetical protein); GCA_000715605_06656 (Hypothetical protein); GCA_000715605_07106 (Hypothetical protein); GCA_000715605_08101 (Hypothetical protein); GCA_000715605_08102 (Hypothetical protein); GCA_000715605_08103 (Hypothetical protein); GCA_000715605_08104 (Hypothetical protein); GCA_000715605_08105 (Hypothetical protein); GCA_000715605_08835 (Hypothetical protein); GCA_000715605_08836 (Hypothetical protein); GCA_000715605_08837 (Hypothetical protein); GCA_000715605_08838 (Hypothetical protein); GCA_000715605_08839 (Hypothetical protein); GCA_000715605_09082 (Hypothetical protein); GCA_000715605_09083 (Hypothetical protein); GCA_000715605_09084 (Hypothetical protein); GCA_000715605_09085 (Hypothetical protein); GCA_000715605_09086 (Hypothetical protein); GCA_000715605_09087 (Hypothetical protein); GCA_000715605_09088 (Hypothetical protein); GCA_000715605_09089 (Hypothetical protein); GCA_000715605_09458 (Hypothetical protein); GCA_000715605_09459 (Hypothetical protein); GCA_000715605_09460 (Hypothetical protein)
Mostly uncharacterized, incl. AAA domain (dynein-related subfamily), and SnoaL-like domain: GCA_000715605_00603 (Hypothetical protein); GCA_000715605_00604 (Hypothetical protein); GCA_000715605_02824 (Hypothetical protein); GCA_000715605_02825 (Hypothetical protein); GCA_000715605_02826 (Hypothetical protein); GCA_000715605_02827 (Hypothetical protein); GCA_000715605_02828 (Hypothetical protein); lnt_1 (Apolipoprotein N-acyltransferase); GCA_000715605_03581 (Hypothetical protein); GCA_000715605_03582 (Hypothetical protein); GCA_000715605_03583 (Hypothetical protein); GCA_000715605_03584 (Hypothetical protein); GCA_000715605_03585 (Hypothetical protein); GCA_000715605_06265 (Hypothetical protein); GCA_000715605_06266 (Hypothetical protein); GCA_000715605_06656 (Hypothetical protein); GCA_000715605_08105 (Hypothetical protein); GCA_000715605_09082 (Hypothetical protein); GCA_000715605_09083 (Hypothetical protein); GCA_000715605_09084 (Hypothetical protein); GCA_000715605_09085 (Hypothetical protein); GCA_000715605_09086 (Hypothetical protein); GCA_000715605_09087 (Hypothetical protein); GCA_000715605_09088 (Hypothetical protein); GCA_000715605_09089 (Hypothetical protein)
Mostly uncharacterized, incl. AAA domain (dynein-related subfamily), and SnoaL-like domain: GCA_000715605_00603 (Hypothetical protein); GCA_000715605_00604 (Hypothetical protein); GCA_000715605_02824 (Hypothetical protein); GCA_000715605_02825 (Hypothetical protein); GCA_000715605_02826 (Hypothetical protein); GCA_000715605_02827 (Hypothetical protein); GCA_000715605_02828 (Hypothetical protein); lnt_1 (Apolipoprotein N-acyltransferase); GCA_000715605_03581 (Hypothetical protein); GCA_000715605_03582 (Hypothetical protein); GCA_000715605_03583 (Hypothetical protein); GCA_000715605_03585 (Hypothetical protein); GCA_000715605_06265 (Hypothetical protein); GCA_000715605_06266 (Hypothetical protein); GCA_000715605_06656 (Hypothetical protein); GCA_000715605_08105 (Hypothetical protein); GCA_000715605_09082 (Hypothetical protein)
Mixed, incl. AAA domain (dynein-related subfamily), and RNA-directed DNA polymerase: GCA_000715605_00603 (Hypothetical protein); GCA_000715605_00604 (Hypothetical protein); GCA_000715605_03581 (Hypothetical protein); GCA_000715605_03582 (Hypothetical protein); GCA_000715605_03583 (Hypothetical protein); GCA_000715605_03585 (Hypothetical protein); GCA_000715605_06266 (Hypothetical protein); GCA_000715605_06656 (Hypothetical protein); GCA_000715605_08105 (Hypothetical protein); GCA_000715605_09082 (Hypothetical protein)
AAA domain (dynein-related subfamily), and Chromatin remodeling: GCA_000715605_03581 (Hypothetical protein); GCA_000715605_03583 (Hypothetical protein); GCA_000715605_03585 (Hypothetical protein); GCA_000715605_08105 (Hypothetical protein); GCA_000715605_09082 (Hypothetical protein)
Mixed, incl. SnoaL-like domain, and Lipoprotein metabolic process: GCA_000715605_02824 (Hypothetical protein); GCA_000715605_02825 (Hypothetical protein); GCA_000715605_02826 (Hypothetical protein); GCA_000715605_02827 (Hypothetical protein); GCA_000715605_02828 (Hypothetical protein); lnt_1 (Apolipoprotein N-acyltransferase)
Uncharacterized: GCA_000715605_09084 (Hypothetical protein); GCA_000715605_09085 (Hypothetical protein); GCA_000715605_09086 (Hypothetical protein); GCA_000715605_09087 (Hypothetical protein); GCA_000715605_09088 (Hypothetical protein); GCA_000715605_09089 (Hypothetical protein)
Mixed, incl. Cell projection organization, and Regulation of pH: adaA_1 (Bifunctional transcriptional activator/DNA repair enzyme AdaA); GCA_000715605_01051 (Hypothetical protein); GCA_000715605_01052 (Hypothetical protein); nhaA_1 (Na(+)/H(+) antiporter NhaA); GCA_000715605_01198 (Hypothetical protein); GCA_000715605_01199 (Hypothetical protein); GCA_000715605_01200 (Hypothetical protein); GCA_000715605_01201 (Hypothetical protein); GCA_000715605_03310 (Hypothetical protein); nhaA_2 (Na(+)/H(+) antiporter NhaA); GCA_000715605_03555 (Hypothetical protein); GCA_000715605_03556 (Hypothetical protein); GCA_000715605_03588 (Hypothetical protein); GCA_000715605_06037 (Hypothetical protein); GCA_000715605_06038 (Hypothetical protein); GCA_000715605_06039 (Hypothetical protein); GCA_000715605_06040 (Hypothetical protein); GCA_000715605_06041 (Hypothetical protein); GCA_000715605_06042 (Hypothetical protein); GCA_000715605_07106 (Hypothetical protein); GCA_000715605_08835 (Hypothetical protein); GCA_000715605_08836 (Hypothetical protein); GCA_000715605_08837 (Hypothetical protein); GCA_000715605_08838 (Hypothetical protein); GCA_000715605_08839 (Hypothetical protein); GCA_000715605_09458 (Hypothetical protein); GCA_000715605_09459 (Hypothetical protein); GCA_000715605_09460 (Hypothetical protein)
Mixed, incl. Cell projection organization, and Regulation of pH: adaA_1 (Bifunctional transcriptional activator/DNA repair enzyme AdaA); GCA_000715605_01051 (Hypothetical protein); GCA_000715605_01052 (Hypothetical protein); nhaA_1 (Na(+)/H(+) antiporter NhaA); GCA_000715605_03310 (Hypothetical protein); nhaA_2 (Na(+)/H(+) antiporter NhaA); GCA_000715605_03555 (Hypothetical protein); GCA_000715605_03556 (Hypothetical protein); GCA_000715605_03588 (Hypothetical protein); GCA_000715605_06037 (Hypothetical protein); GCA_000715605_06038 (Hypothetical protein); GCA_000715605_06039 (Hypothetical protein); GCA_000715605_06040 (Hypothetical protein); GCA_000715605_06041 (Hypothetical protein); GCA_000715605_06042 (Hypothetical protein); GCA_000715605_07106 (Hypothetical protein); GCA_000715605_08839 (Hypothetical protein); GCA_000715605_09458 (Hypothetical protein); GCA_000715605_09459 (Hypothetical protein); GCA_000715605_09460 (Hypothetical protein)
Mixed, incl. Regulation of pH, and Cell projection organization: adaA_1 (Bifunctional transcriptional activator/DNA repair enzyme AdaA); GCA_000715605_01051 (Hypothetical protein); GCA_000715605_01052 (Hypothetical protein); nhaA_1 (Na(+)/H(+) antiporter NhaA); GCA_000715605_03310 (Hypothetical protein); nhaA_2 (Na(+)/H(+) antiporter NhaA); GCA_000715605_03588 (Hypothetical protein); GCA_000715605_07106 (Hypothetical protein); GCA_000715605_08839 (Hypothetical protein); GCA_000715605_09458 (Hypothetical protein); GCA_000715605_09459 (Hypothetical protein); GCA_000715605_09460 (Hypothetical protein)
Regulation of pH, and Cell projection organization: nhaA_1 (Na(+)/H(+) antiporter NhaA); GCA_000715605_03310 (Hypothetical protein); nhaA_2 (Na(+)/H(+) antiporter NhaA); GCA_000715605_03588 (Hypothetical protein); GCA_000715605_07106 (Hypothetical protein); GCA_000715605_08839 (Hypothetical protein)
Mixed, incl. CHAT domain, and Tetratricopeptide repeat: GCA_000715605_06037 (Hypothetical protein); GCA_000715605_06038 (Hypothetical protein); GCA_000715605_06039 (Hypothetical protein); GCA_000715605_06040 (Hypothetical protein); GCA_000715605_06041 (Hypothetical protein); GCA_000715605_06042 (Hypothetical protein)
